Pantothenate and CoA biosynthesis - Brassica oleracea (wild cabbage)
KEGG pathway boe00770
Organism: Brassica oleracea (wild cabbage) (Eukaryotes > Plants > Eudicots > Mustard family)
The steps and any description are KEGG's general ones. This genome's genes are matched to them by orthology.
Class: Metabolism > Metabolism of cofactors and vitamins

[Coenzyme A biosynthesis, pantothenate => CoA (module M00120, complete in this genome)]
1. Pantothenate => D-4'-Phosphopantothenate. ATP + Pantothenate <=> ADP + D-4'-Phosphopantothenate (R03018, EC 2.7.1.33). Catalysed by type II pantothenate kinase: 106312954.
2. D-4'-Phosphopantothenate => (R)-4'-Phosphopantothenoyl-L-cysteine. Reaction R04230 or R04231. No gene is listed for this step.
3. (R)-4'-Phosphopantothenoyl-L-cysteine => Pantetheine 4'-phosphate. (R)-4'-Phosphopantothenoyl-L-cysteine <=> Pantetheine 4'-phosphate + CO2 (R03269, EC 4.1.1.36). Catalysed by phosphopantothenoylcysteine decarboxylase: 106294243, 106331705, 106344837.
4. Pantetheine 4'-phosphate <=> Dephospho-CoA. ATP + Pantetheine 4'-phosphate <=> Diphosphate + Dephospho-CoA (R03035, EC 2.7.7.3). Catalysed by pantetheine-phosphate adenylyltransferase: 106304129, 106316486.
5. Dephospho-CoA => CoA. ATP + Dephospho-CoA <=> ADP + CoA (R00130, EC 2.7.1.24). Catalysed by dephospho-CoA kinase: 106328532.

[Pyrimidine degradation, uracil => beta-alanine, thymine => 3-aminoisobutanoate (module M00046, complete in this genome)]
1. Uracil <=> 5,6-Dihydrouracil. 5,6-Dihydrouracil + NADP+ <=> Uracil + NADPH + H+ (R00978, EC 1.3.1.2). Catalysed by dihydropyrimidine dehydrogenase (NADP+): 106293455, 106343135.
2. 5,6-Dihydrouracil => 3-Ureidopropionate. 5,6-Dihydrouracil + H2O <=> 3-Ureidopropionate (R02269, EC 3.5.2.2). Catalysed by dihydropyrimidinase: 106313154.
3. 3-Ureidopropionate => beta-Alanine. 3-Ureidopropionate + H2O <=> beta-Alanine + CO2 + Ammonia (R00905, EC 3.5.1.6). Catalysed by beta-ureidopropionase: 106313322, 106335428.
4. New starting compound: Thymine => (R)-5,6-Dihydrothymine. (R)-5,6-Dihydrothymine + NADP+ <=> Thymine + NADPH + H+ (R01415, EC 1.3.1.2). Catalysed by dihydropyrimidine dehydrogenase (NADP+): 106293455, 106343135.
5. (R)-5,6-Dihydrothymine => (R)-3-Ureidoisobutyrate. (R)-5,6-Dihydrothymine + H2O <=> (R)-3-Ureidoisobutyrate (R03055, EC 3.5.2.2). Catalysed by dihydropyrimidinase: 106313154.
6. (R)-3-Ureidoisobutyrate => (R)-3-Amino-2-methylpropanoate. (R)-3-Ureidoisobutyrate + H2O <=> (R)-3-Amino-2-methylpropanoate + CO2 + Ammonia (R04666, EC 3.5.1.6). Catalysed by beta-ureidopropionase: 106313322, 106335428.

[Pantothenate biosynthesis, 2-oxoisovalerate/spermine => pantothenate (module M00913, partly present)]
1. 3-Methyl-2-oxobutanoic acid => 2-Dehydropantoate. 5,10-Methylenetetrahydrofolate + 3-Methyl-2-oxobutanoic acid + H2O <=> Tetrahydrofolate + 2-Dehydropantoate (R01226, EC 2.1.2.11). Catalysed by 3-methyl-2-oxobutanoate hydroxymethyltransferase: 106296854, 106311411.
2. 2-Dehydropantoate <=> (R)-Pantoate. Reaction R02472. No gene is listed for this step.
3. New starting compound: Spermine => 3-Aminopropanal. Spermine + Oxygen + H2O <=> Spermidine + 3-Aminopropanal + Hydrogen peroxide (R09076, EC 1.5.3.17). Catalysed by polyamine oxidase: 106296723, 106318716, 106333466, 106336574, 106336734.
4. 3-Aminopropanal => beta-Alanine. 3-Aminopropanal + NAD+ + H2O <=> beta-Alanine + NADH + H+ (R00904, EC 1.2.1.3). Catalysed by aldehyde dehydrogenase (NAD+): 106301303, 106311632, 106312040, 106312733, 106315472, 106323744, 106331291, 106343115, 106343132.
5. (R)-Pantoate + beta-Alanine => Pantothenate. ATP + (R)-Pantoate + beta-Alanine <=> AMP + Diphosphate + Pantothenate (R02473, EC 6.3.2.1). Catalysed by pantoate--beta-alanine ligase: 106301997.

[Further reactions]
  L-Valine <=> 3-Methyl-2-oxobutanoic acid. L-Valine + 2-Oxoglutarate <=> 3-Methyl-2-oxobutanoic acid + L-Glutamate (R01214, EC 2.6.1.42). Catalysed by branched-chain amino acid aminotransferase: 106295890, 106296007, 106296539, 106307576, 106308229, 106308824, 106309460, 106312016, 106333274, 106342067.
  Pantetheine 4'-phosphate <=> Dephospho-CoA. Dephospho-CoA + H2O <=> Pantetheine 4'-phosphate + AMP (R03036, EC 3.6.1.9). Catalysed by ectonucleotide pyrophosphatase/phosphodiesterase family member 1/3: 106304976, 106316919, 106331992.
  CoA + Apo-[acyl-carrier protein] => Acyl-carrier protein + Adenosine 3',5'-bisphosphate. CoA + Apo-[acyl-carrier protein] <=> Adenosine 3',5'-bisphosphate + Acyl-carrier protein (R01625, EC 2.7.8.-). Catalysed by 4'-phosphopantetheinyl transferase: 106343380, 106343511.
  Pyruvate => (S)-2-Acetolactate. (S)-2-Acetolactate + CO2 <=> 2 Pyruvate (R00226, EC 2.2.1.6). Catalysed by acetolactate synthase I/II/III large subunit: 106307076, 106310919; acetolactate synthase I/III small subunit: 106327582, 106328475, 106336970.
  (S)-2-Acetolactate => (R)-2,3-Dihydroxy-3-methylbutanoate. (R)-2,3-Dihydroxy-3-methylbutanoate + NADP+ <=> (S)-2-Acetolactate + NADPH + H+ (R04439, EC 1.1.1.86). Catalysed by ketol-acid reductoisomerase: 106300546, 106306608, 106312314, 106342616.
  (R)-2,3-Dihydroxy-3-methylbutanoate => 3-Methyl-2-oxobutanoic acid. (R)-2,3-Dihydroxy-3-methylbutanoate <=> 3-Methyl-2-oxobutanoic acid + H2O (R04441, EC 4.2.1.9). Catalysed by dihydroxy-acid dehydratase: 106306808.
  Pantetheine => Pantetheine 4'-phosphate. ATP + Pantetheine <=> ADP + Pantetheine 4'-phosphate (R02971, EC 2.7.1.33). Catalysed by type II pantothenate kinase: 106312954.
  N-((R)-Pantothenoyl)-L-cysteine => (R)-4'-Phosphopantothenoyl-L-cysteine. ATP + N-((R)-Pantothenoyl)-L-cysteine <=> ADP + (R)-4'-Phosphopantothenoyl-L-cysteine (R04391, EC 2.7.1.33). Catalysed by type II pantothenate kinase: 106312954.

[Modules complete in this genome]
  Valine/isoleucine biosynthesis, pyruvate => valine / 2-oxobutanoate => isoleucine (M00019)
  Pyrimidine degradation, uracil => beta-alanine, thymine => 3-aminoisobutanoate (M00046)
  Coenzyme A biosynthesis, pantothenate => CoA (M00120)
